AMP biosynthesis via salvage pathway in Lipomyces starkeyi NRRL Y-11557

Class: Purine metabolism. Proteins placed by automatic annotation (unreviewed entries).

Sub-pathway: AMP from adenine
Step 1 of 1: adenine phosphoribosyltransferase (EC 2.4.2.7). Genes: LIPSTDRAFT_4003 (A0A1E3Q4W3)
  AMP + diphosphate = 5-phospho-alpha-D-ribose 1-diphosphate + adenine [RHEA:16609]

Sub-pathway: AMP from adenosine
Step 1 of 1: adenosine kinase (EC 2.7.1.20). Genes: LIPSTDRAFT_194216 (A0A1E3PWP7)
  adenosine + ATP = AMP + ADP + H(+) [RHEA:20824]
